A KEGG organism pathway
Organism: Pelodictyon phaeoclathratiforme (Prokaryotes > Bacteria > Chlorobiota > Pelodictyon)
Genes are placed on KEGG's reference pathway by orthology. The organism may not use every step.

[Reaction sequence 1]
(1) beta-D-Glucose 6-phosphate => D-Glucono-1,5-lactone 6-phosphate. beta-D-Glucose 6-phosphate + NADP+ <=> D-Glucono-1,5-lactone 6-phosphate + NADPH + H+ (R02736, EC 1.1.1.363, 1.1.1.49). Catalysed by glucose-6-phosphate 1-dehydrogenase: Ppha_2483. Alternatively: beta-D-Glucose 6-phosphate + NAD+ <=> D-Glucono-1,5-lactone 6-phosphate + NADH + H+ (R10907, EC 1.1.1.363). Catalysed by glucose-6-phosphate 1-dehydrogenase: Ppha_2483.
(2) D-Glucono-1,5-lactone 6-phosphate => 6-Phospho-D-gluconate. D-Glucono-1,5-lactone 6-phosphate + H2O <=> 6-Phospho-D-gluconate (R02035, EC 3.1.1.31). Catalysed by 6-phosphogluconolactonase: Ppha_2482.
(3) 6-Phospho-D-gluconate => D-Ribulose 5-phosphate. 6-Phospho-D-gluconate + NADP+ <=> D-Ribulose 5-phosphate + CO2 + NADPH + H+ (R01528, EC 1.1.1.44). Catalysed by 6-phosphogluconate dehydrogenase: Ppha_2484. Alternatively: 6-Phospho-D-gluconate + NAD+ <=> D-Ribulose 5-phosphate + CO2 + NADH + H+ (R10221, EC 1.1.1.343). Catalysed by 6-phosphogluconate dehydrogenase: Ppha_2484.
(4) D-Ribulose 5-phosphate <=> D-Xylulose 5-phosphate (R01529, EC 5.1.3.1). Catalysed by ribulose-phosphate 3-epimerase: Ppha_0651.
(5) From the product of step 3: D-Ribulose 5-phosphate <=> D-Ribose 5-phosphate. D-Ribose 5-phosphate <=> D-Ribulose 5-phosphate (R01056, EC 5.3.1.6). Catalysed by ribose 5-phosphate isomerase B: Ppha_1359.
(6) D-Ribose 5-phosphate + D-Xylulose 5-phosphate <=> Sedoheptulose 7-phosphate + D-Glyceraldehyde 3-phosphate. Sedoheptulose 7-phosphate + D-Glyceraldehyde 3-phosphate <=> D-Ribose 5-phosphate + D-Xylulose 5-phosphate (R01641, EC 2.2.1.1). Catalysed by transketolase: Ppha_1173, Ppha_1190.
(7) Sedoheptulose 7-phosphate + D-Glyceraldehyde 3-phosphate <=> D-Erythrose 4-phosphate + D-Fructose 6-phosphate (R08575, EC 2.2.1.2). Catalysed by transaldolase: Ppha_2875.
(8) D-Erythrose 4-phosphate + D-Xylulose 5-phosphate <=> D-Fructose 6-phosphate + D-Glyceraldehyde 3-phosphate. D-Fructose 6-phosphate + D-Glyceraldehyde 3-phosphate <=> D-Erythrose 4-phosphate + D-Xylulose 5-phosphate (R01067, EC 2.2.1.1). Catalysed by transketolase: Ppha_1173, Ppha_1190.
(9) D-Fructose 6-phosphate <=> alpha-D-Glucose 6-phosphate. alpha-D-Glucose 6-phosphate <=> D-Fructose 6-phosphate (R13199, EC 5.3.1.9). Catalysed by glucose-6-phosphate isomerase: Ppha_1515.
(10) alpha-D-Glucose 6-phosphate <=> beta-D-Glucose 6-phosphate (R02739, EC 5.3.1.9). Catalysed by glucose-6-phosphate isomerase: Ppha_1515.

[Reaction sequence 2 (genes listed for only part of it)]
(1) D-Ribulose 5-phosphate + Formaldehyde <=> D-arabino-Hex-3-ulose 6-phosphate. Reaction R05338. No gene is listed for this step.
(2) D-arabino-Hex-3-ulose 6-phosphate <=> D-Fructose 6-phosphate. Reaction R05339. No gene is listed for this step.
(3) D-Fructose 6-phosphate => D-Fructose 1,6-bisphosphate. ATP + D-Fructose 6-phosphate <=> ADP + D-Fructose 1,6-bisphosphate (R00756, EC 2.7.1.11). Catalysed by 6-phosphofructokinase 1: Ppha_0717, Ppha_1461.
(4) D-Fructose 1,6-bisphosphate <=> D-Glyceraldehyde 3-phosphate. D-Fructose 1,6-bisphosphate <=> Glycerone phosphate + D-Glyceraldehyde 3-phosphate (R01068, EC 4.1.2.13). Catalysed by fructose-bisphosphate aldolase, class II: Ppha_1362.

[Further reactions]
- D-Ribose 5-phosphate <=> 5-Phospho-alpha-D-ribose 1-diphosphate. ATP + D-Ribose 5-phosphate <=> AMP + 5-Phospho-alpha-D-ribose 1-diphosphate (R01049, EC 2.7.6.1). Catalysed by ribose-phosphate pyrophosphokinase: Ppha_1642.
- D-Xylulose 5-phosphate => D-Glyceraldehyde 3-phosphate. D-Xylulose 5-phosphate + Orthophosphate <=> Acetyl phosphate + D-Glyceraldehyde 3-phosphate + H2O (R01621, EC 4.1.2.9). Catalysed by xylulose-5-phosphate/fructose-6-phosphate phosphoketolase: Ppha_1914.
- D-Fructose 1,6-bisphosphate => D-Fructose 6-phosphate. D-Fructose 1,6-bisphosphate + H2O <=> D-Fructose 6-phosphate + Orthophosphate (R00762, EC 3.1.3.11). Catalysed by fructose-1,6-bisphosphatase I: Ppha_2207.
- alpha-D-Glucose 6-phosphate <=> beta-D-Fructose 6-phosphate (R02740, EC 5.3.1.9). Catalysed by glucose-6-phosphate isomerase: Ppha_1515.
- beta-D-Glucose <=> D-Glucono-1,5-lactone. beta-D-Glucose + NAD+ <=> D-Glucono-1,5-lactone + NADH + H+ (R01520, EC 1.1.1.47). Catalysed by glucose 1-dehydrogenase: Ppha_2333.
- beta-D-Glucose <=> D-Glucono-1,5-lactone. beta-D-Glucose + NADP+ <=> D-Glucono-1,5-lactone + NADPH + H+ (R01521, EC 1.1.1.47). Catalysed by glucose 1-dehydrogenase: Ppha_2333.

[Compounds on the reference map, across all species]
Pyruvate; D-Glucose; D-Fructose 6-phosphate; D-Ribose 5-phosphate; D-Glyceraldehyde 3-phosphate; 5-Phospho-alpha-D-ribose 1-diphosphate; D-Ribose; 3-Phospho-D-glycerate; D-Glucono-1,5-lactone; D-Ribulose 5-phosphate; 2-Dehydro-3-deoxy-D-gluconate; beta-D-Glucose; D-Xylulose 5-phosphate; D-Gluconic acid; D-Glycerate; D-Erythrose 4-phosphate; 6-Phospho-D-gluconate; D-Fructose 1,6-bisphosphate; D-Glyceraldehyde; alpha-D-Ribose 1-phosphate; 2-Phospho-D-glycerate; alpha-D-Glucose 6-phosphate; 2-Deoxy-D-ribose 1-phosphate; 2-Deoxy-D-ribose 5-phosphate; D-Ribose 1,5-bisphosphate; beta-D-Glucose 6-phosphate; D-Ribulose 1,5-bisphosphate; 6-Phospho-2-dehydro-D-gluconate; D-Glucono-1,5-lactone 6-phosphate; Deoxyribose; Sedoheptulose; 2-Amino-2-deoxy-D-gluconate; 2-Dehydro-3-deoxy-6-phospho-D-gluconate; Sedoheptulose 7-phosphate; D-arabino-Hex-3-ulose 6-phosphate; 2-Keto-D-gluconic acid; D-Glucosaminate-6-phosphate

The pathway described above: Pentose phosphate pathway - Pelodictyon phaeoclathratiforme
KEGG pathway pph00030
Class: Metabolism > Carbohydrate metabolism

The pentose phosphate pathway is a process of glucose turnover that produces NADPH as reducing equivalents and pentoses as essential parts of nucleotides. There are two different phases in the pathway. One is irreversible oxidative phase in which glucose-6P is converted to ribulose-5P by oxidative decarboxylation, and NADPH is generated. The other is reversible non-oxidative phase in which phosphorylated sugars are interconverted to generate xylulose-5P, ribulose-5P, and ribose-5P. Phosphoribosyl pyrophosphate (PRPP) formed from ribose-5P is an activated compound used in the biosynthesis of histidine and purine/pyrimidine nucleotides. This pathway map also shows the Entner-Doudoroff pathway where 6-P-gluconate is dehydrated and then cleaved into pyruvate and glyceraldehyde-3P.

[Modules complete in this genome]
- Pentose phosphate pathway (Pentose phosphate cycle) (M00004)
- PRPP biosynthesis, ribose-5P => PRPP (M00005)
- Pentose phosphate pathway, oxidative phase, glucose-6P => ribulose-5P (M00006)
- Pentose phosphate pathway, non-oxidative phase, fructose-6P => ribose-5P (M00007)

[Related pathways]
- Glycolysis / Gluconeogenesis; Pentose and glucuronate interconversions; Galactose metabolism; Purine metabolism; Pyrimidine metabolism; Histidine metabolism; Glyoxylate and dicarboxylate metabolism; Vitamin B6 metabolism
